S-adenosylmethioninamine biosynthesis in Marinobacter pelagius

Class: Amine and polyamine biosynthesis. Proteins placed by automatic annotation (unreviewed entries).

Sub-pathway: S-adenosylmethioninamine from S-adenosyl-L-methionine
Step 1 of 1: adenosylmethionine decarboxylase (EC 4.1.1.50). Genes: speD (SAMN04487961_2311, A0A1I4WT57)
  S-adenosyl-L-methionine + H(+) = S-adenosyl 3-(methylsulfanyl)propylamine + CO2 [RHEA:15981]
